Organism: Nocardioides piscis. Proteins placed by automatic annotation (unreviewed entries).

Sub-pathway: cob(II)yrinate a,c-diamide from precorrin-2 (aerobic route)
Step 9 of 10: hydrogenobyrinic acid a,c-diamide synthase (glutamine-hydrolyzing) (EC 6.3.5.9). Genes: cobB (G7071_10105, A0A6G7YKS5)
  hydrogenobyrinate + 2 L-glutamine + 2 ATP + 2 H2O = hydrogenobyrinate a,c-diamide + 2 L-glutamate + 2 ADP + 2 phosphate + 2 H(+) [RHEA:12544]

Sub-pathway: adenosylcobalamin from cob(II)yrinate a,c-diamide
Step 2 of 7: corrinoid adenosyltransferase (EC 2.5.1.17). Genes: G7071_11170 (A0A6G7YGQ8)
  2 cob(II)alamin + reduced [electron-transfer flavoprotein] + 2 ATP = 2 adenosylcob(III)alamin + 2 triphosphate + oxidized [electron-transfer flavoprotein] + 3 H(+) [RHEA:28671]
  2 cob(II)yrinate a,c diamide + reduced [electron-transfer flavoprotein] + 2 ATP = 2 adenosylcob(III)yrinate a,c-diamide + 2 triphosphate + oxidized [electron-transfer flavoprotein] + 3 H(+) [RHEA:11528]
Step 5 of 7: adenosylcobinamide-phosphate guanylyltransferase (EC 2.7.7.62); adenosylcobinamide kinase (EC 2.7.1.156). Genes: cobU (G7071_14480, A0A6G7YI85)
  adenosylcob(III)inamide phosphate + GTP + H(+) = adenosylcob(III)inamide-GDP + diphosphate [RHEA:22712]
  adenosylcob(III)inamide + GTP = adenosylcob(III)inamide phosphate + GDP + H(+) [RHEA:15765]
  adenosylcob(III)inamide + ATP = adenosylcob(III)inamide phosphate + ADP + H(+) [RHEA:15769]
Step 5 of 7: adenosylcobinamide-phosphate guanylyltransferase (EC 2.7.7.62); adenosylcobinamide kinase (EC 2.7.1.156). Genes: G7071_10140 (A0A6G7YG47)
  adenosylcob(III)inamide phosphate + GTP + H(+) = adenosylcob(III)inamide-GDP + diphosphate [RHEA:22712]
  adenosylcob(III)inamide + ATP = adenosylcob(III)inamide phosphate + ADP + H(+) [RHEA:15769]
  adenosylcob(III)inamide + GTP = adenosylcob(III)inamide phosphate + GDP + H(+) [RHEA:15765]
Step 7 of 7: adenosylcobinamide-GDP ribazoletransferase (EC 2.7.8.26). Genes: cobS (G7071_14470, A0A6G7YIF5)
  alpha-ribazole + adenosylcob(III)inamide-GDP = adenosylcob(III)alamin + GMP + H(+) [RHEA:16049]
  alpha-ribazole 5'-phosphate + adenosylcob(III)inamide-GDP = adenosylcob(III)alamin 5'-phosphate + GMP + H(+) [RHEA:23560]
Step 7 of 7: adenosylcobinamide-GDP ribazoletransferase (EC 2.7.8.26). Genes: cobS (G7071_10115, A0A6G7YGL2)
  alpha-ribazole 5'-phosphate + adenosylcob(III)inamide-GDP = adenosylcob(III)alamin 5'-phosphate + GMP + H(+) [RHEA:23560]
  alpha-ribazole + adenosylcob(III)inamide-GDP = adenosylcob(III)alamin + GMP + H(+) [RHEA:16049]

Not placed at a step:
Other members. Genes: cobQ (G7071_10150, A0A6G7YG07), cbiE (G7071_10090, A0A6G7YG21), G7071_10075 (A0A6G7YG34), G7071_10070 (A0A6G7YG84), cobM (G7071_10080, A0A6G7YGH8), cobD (G7071_10120, A0A6G7YGI2), G7071_10145 (A0A6G7YGI8), cobQ (G7071_14495, A0A6G7YI16), cobD (G7071_14485, A0A6G7YI44)

Pathway: adenosylcobalamin biosynthesis (cofactor biosynthesis) in Nocardioides piscis.
